Organism: Pelagimonas varians. Proteins placed by automatic annotation (unreviewed entries).

Sub-pathway: D-ribose 5-phosphate from beta-D-ribopyranose
Step 2 of 2: ribokinase (EC 2.7.1.15). Genes: rbsK (PEV8663_04201, A0A238L3K0)
  D-ribose + ATP = D-ribose 5-phosphate + ADP + H(+) [RHEA:13697]

Pathway: D-ribose degradation (carbohydrate metabolism) in Pelagimonas varians.
